Parl
Organism: Mus musculus (translated from human by orthology)
Evidence: text mining, prediction, high-throughput screens or automatic expansion of pathway diagrams; not curated as such by hand
Identifier: Q5XJY4
Protein name: Presenilin-associated rhomboid-like protein, mitochondrial

Text-mined or predicted regulation:
1. Transcription factors without a cited paper, each regulates transcription of Parl: Ctcf [ENCODE-proximal, PAZAR, DoRothEA confidence D]; Esr1, Ets1, Foxa1, Gata3, Hnf4a, Mitf, Spi1, Stat1, Tal1, Tfap2c [PAZAR, DoRothEA confidence D]; Nr2c2 [ReMap, DoRothEA confidence D]